Organism: Cardamine hirsuta
Source: MapMan bin assignment (PLAZA 5.0)

Factor (1):
CARHR100520

Factor (1):
CARHR222300

Factor (1):
CARHR282020

Factor (1):
CARHR282100

Factor (1):
CARHR023070

Factor (1):
CARHR178230

Factor (1):
CARHR129020

Factor (1):
CARHR165250

MapMan bin: Photosynthesis > photophosphorylation > photosystem I > assembly and maintenance
Identifier: 1.1.4.3
Parent bin: Photosynthesis > photophosphorylation > photosystem I
Child terms with annotated genes: Photosynthesis > photophosphorylation > photosystem I > assembly and maintenance > assembly factor (HCF101) (1); Photosynthesis > photophosphorylation > photosystem I > assembly and maintenance > assembly factor (PPD1) (1); Photosynthesis > photophosphorylation > photosystem I > assembly and maintenance > assembly factor (YCF3) (1); Photosynthesis > photophosphorylation > photosystem I > assembly and maintenance > assembly factor (YCF4) (1); Photosynthesis > photophosphorylation > photosystem I > assembly and maintenance > assembly factor (PYG7) (1); Photosynthesis > photophosphorylation > photosystem I > assembly and maintenance > assembly factor (Y3IP1) (1); Photosynthesis > photophosphorylation > photosystem I > assembly and maintenance > assembly factor (PSA2) (1); Photosynthesis > photophosphorylation > photosystem I > assembly and maintenance > assembly factor (PSA3) (1)
